L-leucine biosynthesis in Desulfurobacterium indicum

Class: Amino-acid biosynthesis. Proteins placed by automatic annotation (unreviewed entries).

Sub-pathway: L-leucine from 3-methyl-2-oxobutanoate
Step 1 of 4: 2-isopropylmalate synthase (EC 2.3.3.13). Genes: leuA (BLW93_08275, A0A1R1MJ97)
  3-methyl-2-oxobutanoate + acetyl-CoA + H2O = (2S)-2-isopropylmalate + CoA + H(+) [RHEA:21524]
Step 2 of 4: 3-isopropylmalate dehydratase (EC 4.2.1.33). Genes: leuC (BLW93_05025, A0A1R1ML06), leuD (BLW93_04585, A0A1R1MLK1)
  (2R,3S)-3-isopropylmalate = (2S)-2-isopropylmalate [RHEA:32287]
Step 3 of 4: 3-isopropylmalate dehydrogenase (EC 1.1.1.85). Genes: leuB (BLW93_04590, A0A1R1ML86)
  (2R,3S)-3-isopropylmalate + NAD(+) = 4-methyl-2-oxopentanoate + CO2 + NADH [RHEA:32271]
Step 4 of 4: branched-chain-amino-acid transaminase (EC 2.6.1.42). Genes: ilvE (BLW93_03120, A0A1R1MLZ2)
  L-isoleucine + 2-oxoglutarate = (S)-3-methyl-2-oxopentanoate + L-glutamate [RHEA:24801]
  L-valine + 2-oxoglutarate = 3-methyl-2-oxobutanoate + L-glutamate [RHEA:24813]
  L-leucine + 2-oxoglutarate = 4-methyl-2-oxopentanoate + L-glutamate [RHEA:18321]
